AMP biosynthesis via de novo pathway in Paenibacillus pini JCM 16418

Class: Purine metabolism. Proteins placed by automatic annotation (unreviewed entries).

Sub-pathway: AMP from IMP
Step 1 of 2: adenylosuccinate synthase (EC 6.3.4.4). Genes: purA (JCM16418_2325, W7YKP0)
  IMP + L-aspartate + GTP = N(6)-(1,2-dicarboxyethyl)-AMP + GDP + phosphate + 2 H(+) [RHEA:15753]
Step 2 of 2: adenylosuccinate lyase (EC 4.3.2.2). Genes: JCM16418_2831 (W7YMA2)
  (2S)-2-[5-amino-1-(5-phospho-beta-D-ribosyl)imidazole-4-carboxamido]succinate = 5-amino-1-(5-phospho-beta-D-ribosyl)imidazole-4-carboxamide + fumarate [RHEA:23920]
  N(6)-(1,2-dicarboxyethyl)-AMP = fumarate + AMP [RHEA:16853]
